Pathway: Steroid degradation - Micromonospora maris
KEGG pathway vma00984
Organism: Micromonospora maris (Prokaryotes > Bacteria > Actinomycetota > Micromonospora)
Genes are placed on KEGG's reference pathway by orthology. The organism may not use every step.
Class: Metabolism > Xenobiotics biodegradation and metabolism

Reactions:
- Cholesterol => Cholest-4-en-3-one. Cholesterol + Oxygen <=> Cholest-4-en-3-one + Hydrogen peroxide (R01459, EC 1.1.3.6). Catalysed by cholesterol oxidase: VAB18032_00675.
- Androstenedione => Androsta-1,4-diene-3,17-dione. Androstenedione + Acceptor <=> Androsta-1,4-diene-3,17-dione + Reduced acceptor (R09884, EC 1.3.99.4). Catalysed by 3-oxosteroid 1-dehydrogenase: VAB18032_13915.
- 3-Hydroxy-9,10-secoandrosta-1,3,5(10)-triene-9,17-dione => 3,4-Dihydroxy-9,10-secoandrosta-1,3,5(10)-triene-9,17-dione. 3-Hydroxy-9,10-secoandrosta-1,3,5(10)-triene-9,17-dione + Reduced FMN + Oxygen <=> 3,4-Dihydroxy-9,10-secoandrosta-1,3,5(10)-triene-9,17-dione + FMN + H2O (R09819, EC 1.14.14.12). Catalysed by 3-hydroxy-9,10-secoandrosta-1,3,5(10)-triene-9,17-dione monooxygenase reductase component: VAB18032_04005.
- Testosterone => Androstenedione. Testosterone + NAD+ <=> Androstenedione + NADH + H+ (R01836, EC 1.1.1.51). Catalysed by 3(or 17)beta-hydroxysteroid dehydrogenase: VAB18032_22275.
- Testosterone => Androstenedione. Testosterone + NADP+ <=> Androstenedione + NADPH + H+ (R01838, EC 1.1.1.51). Catalysed by 3(or 17)beta-hydroxysteroid dehydrogenase: VAB18032_22275.
- Epiandrosterone => 5alpha-Androstane-3,17-dione. Epiandrosterone + NAD+ <=> 5alpha-Androstane-3,17-dione + NADH + H+ (R09956, EC 1.1.1.51). Catalysed by 3(or 17)beta-hydroxysteroid dehydrogenase: VAB18032_22275.
- Dehydroepiandrosterone => 5-Androstene-3,17-dione. Dehydroepiandrosterone + NAD+ <=> 5-Androstene-3,17-dione + NADH + H+ (R09957, EC 1.1.1.51). Catalysed by 3(or 17)beta-hydroxysteroid dehydrogenase: VAB18032_22275.
